Vesicle trafficking > post-Golgi trafficking > vesicle tethering > HOPS/CORVET tethering complexes > component VPS33
Zostera marina, MapMan bin assignment (PLAZA 5.0)

Identifier: 22.3.4.9.4
Parent bin: Vesicle trafficking > post-Golgi trafficking > vesicle tethering > HOPS/CORVET tethering complexes

Genes assigned to this bin (1):
- Zosma04g22790
